A KEGG organism pathway
Organism: Enterococcus montenegrensis (Prokaryotes > Bacteria > Bacilli > Enterococcus)
Projected from a reference pathway through KEGG orthologs, so not all of it need apply to this organism.
Only part of this genome's gene assignments is listed here.

Reaction sequence 1
(1) Acetyl-CoA <=> Acetyl phosphate. Acetyl-CoA + Orthophosphate <=> CoA + Acetyl phosphate (R00230, EC 2.3.1.8). Catalysed by phosphate acetyltransferase: pta (P3T75_03430).
(2) Acetyl phosphate <=> Acetate. ATP + Acetate <=> ADP + Acetyl phosphate (R00315, EC 2.7.2.1). Catalysed by acetate kinase: P3T75_11795.

Further reactions
- Acetyl-CoA => Malonyl-CoA. ATP + Acetyl-CoA + HCO3- <=> ADP + Orthophosphate + Malonyl-CoA (R00742, EC 6.4.1.2). Catalysed by acetyl-CoA carboxylase, biotin carboxylase subunit: P3T75_07650; acetyl-CoA carboxylase carboxyl transferase subunit alpha: P3T75_07640; acetyl-CoA carboxylase carboxyl transferase subunit beta: accD (P3T75_07645); acetyl-CoA carboxylase biotin carboxyl carrier protein: accB (P3T75_07660).
- Acetyl-CoA => Pyruvate. 2 Reduced ferredoxin + Acetyl-CoA + CO2 + 2 H+ <=> 2 Oxidized ferredoxin + Pyruvate + CoA (R01196, EC 1.2.7.1). Catalysed by pyruvate-ferredoxin/flavodoxin oxidoreductase: nifJ (P3T75_07385).
- Acetyl-CoA => Pyruvate. Pyruvate + CoA + Oxidized flavodoxin <=> Acetyl-CoA + CO2 + Reduced flavodoxin (R10866, EC 1.2.8.1). Catalysed by pyruvate-ferredoxin/flavodoxin oxidoreductase: nifJ.
- Pyruvate => Phosphoenolpyruvate. ATP + Pyruvate + Orthophosphate <=> AMP + Phosphoenolpyruvate + Diphosphate (R00206, EC 2.7.9.1). Catalysed by pyruvate, orthophosphate dikinase: ppdK (P3T75_04785).
- Pyruvate => Oxaloacetate. ATP + Pyruvate + HCO3- <=> ADP + Orthophosphate + Oxaloacetate (R00344, EC 6.4.1.1). Catalysed by pyruvate carboxylase: P3T75_05855.
- 2-Oxoglutarate => Isocitrate. Isocitrate + NADP+ <=> 2-Oxoglutarate + CO2 + NADPH + H+ (R00267, EC 1.1.1.42). Catalysed by isocitrate dehydrogenase: icd (P3T75_08820).
- Isocitrate => cis-Aconitate. Isocitrate <=> cis-Aconitate + H2O (R01900, EC 4.2.1.3). Catalysed by aconitate hydratase: acnA (P3T75_08815).
- cis-Aconitate => Citrate. Citrate <=> cis-Aconitate + H2O (R01325, EC 4.2.1.3). Catalysed by aconitate hydratase: acnA.
- Formate + Tetrahydrofolate => 10-Formyltetrahydrofolate. Tetrahydrofolate + Formate + ATP <=> ADP + Orthophosphate + 10-Formyltetrahydrofolate (R00943, EC 6.3.4.3). Catalysed by formate--tetrahydrofolate ligase: P3T75_08610, P3T75_13180.
- 10-Formyltetrahydrofolate => 5,10-Methenyltetrahydrofolate. 5,10-Methenyltetrahydrofolate + H2O <=> 10-Formyltetrahydrofolate + H+ (R01655, EC 3.5.4.9). Catalysed by methylenetetrahydrofolate dehydrogenase (NADP+) / methenyltetrahydrofolate cyclohydrolase: P3T75_09135; methenyltetrahydrofolate cyclohydrolase: P3T75_13185.
- 5,10-Methenyltetrahydrofolate => 5,10-Methylenetetrahydrofolate. 5,10-Methylenetetrahydrofolate + NADP+ <=> 5,10-Methenyltetrahydrofolate + NADPH (R01220, EC 1.5.1.5). Catalysed by methylenetetrahydrofolate dehydrogenase (NADP+) / methenyltetrahydrofolate cyclohydrolase: P3T75_09135.

The pathway described above: Carbon fixation pathways in prokaryotes - Enterococcus montenegrensis
KEGG pathway ems00720
Class: Metabolism > Energy metabolism

Carbon fixation is an important pathway for autotrophs living in various environments. Plants and cyanobacteria fix CO2 as organic compounds using solar energy mainly by the reductive pentose phosphate cycle (also called Calvin cycle, Calvin-Benson cycle, or Calvin-Benson-Bassham cycle). There are, at least, five additional carbon fixation pathways known to exist in autotrophic bacteria and archaea, which differ in reducing compounds, energy source, and oxygen sensitivity of enzymes. (i) The reductive citric acid cycle (Arnon-Buchanan cycle) is found in microaerophiles and anaerobes, such as green sulfur bacteria. In one complete turn of this cycle, four molecules of CO2 are fixed by the enzymes that are sensitive to oxygen, resulting in the production of one molecule of oxaloacetate, which is itself an intermediate of the cycle. (ii) The reductive acetyl-CoA pathway (Wood-Ljungdahl pathway) is found in strictly anaerobic bacteria and archaea (Proteobacteria, Planctomycetes, Spirochaetes, and Euryarchaeota), some of which are methane-forming. A bifunctional enzyme, carbon monoxide dehydrogenase/acetyl-CoA synthase, catalyzes the reactions from CO2 to CO and from CO2 to a methyl group, and then to generate acetyl-CoA. (iii) The 3-hydroxypropionate bicycle is found in some green non-sulphur bacteria of the family Chloroflexaceae. In one complete turn of this bicycle, three molecules of bicarbonate are converted into one molecule of pyruvate. In addition, this bicycle provides the secondary benefit of useful intermediates for biosynthesis: acetyl-CoA, glyoxylate, and succinyl-CoA. (iv) The hydroxypropionate-hydroxybutyrate cycle is found in aerobic Crenarchaeota, Acidianus, Metallosphaera, and Sulfolobales. Some of the intermediates and the carboxylation reactions are the same as in the 3-hydroxypropionate bicycle. One complete turn of this cycle generates two molecules of acetyl-CoA, one of which is reutilized in the the cycle and the other is removed for cell material biosynthesis. (v) The dicarboxylate-hydroxybutyrate cycle was named after its intermediates: succinate (a kind of dicarboxylate) and hydroxybutyrate. This cycle has been found only in Ignicoccus hospitals, a strictly anaerobic hyperthermophilic archaea. Recent genome study suggests that this cycle may exist in Desulfurococcales (to which Ignicoccus belongs) and Thermoproteales (a taxon close to the origin of archaea). The first half of the cycle, from acetyl-CoA to succinate-CoA, corresponds to the reductive citric acid cycle and the latter half of the cycle, from succinate-CoA to two molecules of acetyl-CoA, corresponds to the hydroxypropionate-hydroxybutyrate cycle.

Modules complete in this genome
- Phosphate acetyltransferase-acetate kinase pathway, acetyl-CoA => acetate (M00579)
